A KEGG organism pathway
Organism: Mycolicibacter hiberniae (Prokaryotes > Bacteria > Actinomycetota > Mycolicibacter)
Genes are placed on KEGG's reference pathway by orthology. The organism may not use every step.

## Reaction sequence 1
1) L-Methionine => S-Adenosyl-L-methionine. Orthophosphate + Diphosphate + S-Adenosyl-L-methionine <=> ATP + L-Methionine + H2O (R00177, EC 2.5.1.6). Catalysed by S-adenosylmethionine synthetase: metK (MHIB_17550).
2) S-Adenosyl-L-methionine => S-Adenosyl-L-homocysteine. S-Adenosyl-L-methionine + DNA cytosine <=> S-Adenosyl-L-homocysteine + 5-Methylcytosine in DNA (R04858, EC 2.1.1.37). Catalysed by DNA (cytosine-5)-methyltransferase 1: MHIB_01400.
3) S-Adenosyl-L-homocysteine => L-Homocysteine. S-Adenosyl-L-homocysteine + H2O <=> Adenosine + L-Homocysteine (R00192, EC 3.13.2.1). Catalysed by adenosylhomocysteinase: ahcY (MHIB_24410).
4) L-Serine + L-Homocysteine => L-Cystathionine. L-Serine + L-Homocysteine <=> L-Cystathionine + H2O (R01290, EC 4.2.1.22). Catalysed by cystathionine beta-synthase: MHIB_05840.

## Reaction sequence 2 (genes listed for only part of it)
1) Tetrahydrofolate <=> 5,10-Methylenetetrahydrofolate. 5,10-Methylenetetrahydrofolate + Glycine + H2O <=> Tetrahydrofolate + L-Serine (R00945, EC 2.1.2.1). Catalysed by glycine hydroxymethyltransferase: glyA1 (MHIB_05980).
2) 5,10-Methylenetetrahydrofolate <=> 5,10-Methenyltetrahydrofolate. 5,10-Methylenetetrahydrofolate + NADP+ <=> 5,10-Methenyltetrahydrofolate + NADPH (R01220, EC 1.5.1.5). Catalysed by methylenetetrahydrofolate dehydrogenase (NADP+) / methenyltetrahydrofolate cyclohydrolase: folD (MHIB_26060).
3) 5,10-Methenyltetrahydrofolate <=> 10-Formyltetrahydrofolate. 5,10-Methenyltetrahydrofolate + H2O <=> 10-Formyltetrahydrofolate + H+ (R01655, EC 3.5.4.9). Catalysed by methylenetetrahydrofolate dehydrogenase (NADP+) / methenyltetrahydrofolate cyclohydrolase: folD.
4) 10-Formyltetrahydrofolate <=> Tetrahydrofolate. Reaction R00943. No gene is listed for this step.

## Further reactions
5-Methyltetrahydrofolate <=> Tetrahydrofolate. 5-Methyltetrahydrofolate + L-Homocysteine <=> Tetrahydrofolate + L-Methionine (R00946, EC 2.1.1.13). Catalysed by 5-methyltetrahydrofolate--homocysteine methyltransferase: MHIB_12140.
Tetrahydrofolate <=> 5,10-Methylenetetrahydrofolate. [Protein]-S8-aminomethyldihydrolipoyllysine + Tetrahydrofolate <=> Dihydrolipoylprotein + 5,10-Methylenetetrahydrofolate + Ammonia (R04125, EC 2.1.2.10). Catalysed by glycine cleavage system T protein (aminomethyltransferase): gcvT (MHIB_11360).
5,10-Methylenetetrahydrofolate <=> Dihydrofolate. dUMP + 5,10-Methylenetetrahydrofolate <=> Dihydrofolate + dTMP (R02101, EC 2.1.1.45). Catalysed by thymidylate synthase: thyA (MHIB_19550).
Dihydrofolate <=> Tetrahydrofolate. Tetrahydrofolate + NAD+ <=> Dihydrofolate + NADH + H+ (R00936, EC 1.5.1.3). Catalysed by dihydrofolate reductase: folA (MHIB_19540).
Dihydrofolate <=> Tetrahydrofolate. Tetrahydrofolate + NADP+ <=> Dihydrofolate + NADPH + H+ (R00939, EC 1.5.1.3). Catalysed by dihydrofolate reductase: folA.
5,10-Methylenetetrahydrofolate <=> Tetrahydrofolate. 5,10-Methylenetetrahydrofolate + dUMP + NADPH + H+ <=> Tetrahydrofolate + dTMP + NADP+ (R06613, EC 2.1.1.148). Catalysed by thymidylate synthase (FAD): thyX (MHIB_19500).
5,10-Methenyltetrahydrofolate => Folinic acid. Folinic acid <=> 5,10-Methenyltetrahydrofolate + H2O (R02300, EC 2.1.2.10). Catalysed by glycine cleavage system T protein (aminomethyltransferase): gcvT.
Folinic acid => 5,10-Methenyltetrahydrofolate. ATP + Folinic acid + H+ <=> ADP + Orthophosphate + 5,10-Methenyltetrahydrofolate (R02301, EC 6.3.3.2). Catalysed by 5-formyltetrahydrofolate cyclo-ligase: MHIB_04420.
5,10-Methenyltetrahydrofolate => Tetrahydrofolate. 5'-Phosphoribosylglycinamide + 5,10-Methenyltetrahydrofolate + H2O <=> 5'-Phosphoribosyl-N-formylglycinamide + Tetrahydrofolate (R04326, EC 2.1.2.2). Catalysed by phosphoribosylglycinamide formyltransferase 1: purN (MHIB_04010).
10-Formyltetrahydrofolate => Tetrahydrofolate. 10-Formyltetrahydrofolate + H2O <=> Formate + Tetrahydrofolate (R00944, EC 3.5.1.10). Catalysed by formyltetrahydrofolate deformylase: purU (MHIB_20950).
10-Formyltetrahydrofolate <=> Tetrahydrofolate. 10-Formyltetrahydrofolate + 5'-Phosphoribosylglycinamide <=> Tetrahydrofolate + 5'-Phosphoribosyl-N-formylglycinamide (R04325, EC 2.1.2.2). Catalysed by phosphoribosylglycinamide formyltransferase 1: purN.
10-Formyltetrahydrofolate <=> Tetrahydrofolate. 10-Formyltetrahydrofolate + 1-(5'-Phosphoribosyl)-5-amino-4-imidazolecarboxamide <=> Tetrahydrofolate + 1-(5'-Phosphoribosyl)-5-formamido-4-imidazolecarboxamide (R04560, EC 2.1.2.3). Catalysed by phosphoribosylaminoimidazolecarboxamide formyltransferase / IMP cyclohydrolase: purH (MHIB_04020).
L-Homocysteine => L-Methionine. S-Methyl-L-methionine + L-Homocysteine <=> 2 L-Methionine (R11063, EC 2.1.1.10). Catalysed by homocysteine S-methyltransferase: mmuM (MHIB_09060).
Folate => Tetrahydrofolate. Tetrahydrofolate + 2 NAD+ <=> Folate + 2 NADH + 2 H+ (R00937, EC 1.5.1.3). Catalysed by dihydrofolate reductase: folA.
Folate => Tetrahydrofolate. Tetrahydrofolate + 2 NADP+ <=> Folate + 2 NADPH + 2 H+ (R00940, EC 1.5.1.3). Catalysed by dihydrofolate reductase: folA.
Folate <=> Dihydrofolate. Dihydrofolate + NAD+ <=> Folate + NADH + H+ (R02235, EC 1.5.1.3). Catalysed by dihydrofolate reductase: folA.
Folate <=> Dihydrofolate. Dihydrofolate + NADP+ <=> Folate + NADPH + H+ (R02236, EC 1.5.1.3). Catalysed by dihydrofolate reductase: folA.

## Other genes on the map
gcvP (MHIB_14050): putative glycine dehydrogenase (decarboxylating) [K00281; EC 1.4.4.2]
lpdA (MHIB_39700): dihydrolipoyl dehydrogenase [K00382; EC 1.8.1.4]
gcvH (MHIB_13970): glycine cleavage system H protein [K02437]

This pathway is One carbon pool by folate - Mycolicibacter hiberniae.
KEGG pathway mhib00670
Class: Metabolism > Metabolism of cofactors and vitamins

## Modules complete in this genome
Methionine degradation (M00035)
Glycine cleavage system (M00621)
